# Vesicle trafficking > post-Golgi trafficking > clathrin coated vesicle (CCV) machinery > AP-5 cargo adaptor complex > medium subunit mu (AP5M)

Organism: Dioscorea dumetorum
Source: MapMan bin assignment (PLAZA 5.0)

Genes assigned to this bin (2):
- DDU317G0018
- DDU272G0146

Identifier: 22.3.1.6.3
Parent bin: Vesicle trafficking > post-Golgi trafficking > clathrin coated vesicle (CCV) machinery > AP-5 cargo adaptor complex
